Organism: Solanum tuberosum
Source: MapMan bin assignment (Mercator4 v7, UniTato)

Genes assigned to this bin (3):
- Soltu.DM.10G000910
- Soltu.DM.10G000980
- Soltu.DM.12G021020

MapMan bin: 8 > 1 > 3 > 2
Identifier: 8.1.3.2
Parent bin: 8 > 1 > 3
